Sulfate assimilation in Amorphotheca resinae ATCC 22711

Class: Sulfur metabolism. Proteins placed by automatic annotation (unreviewed entries).

Member: adenylyl-sulfate kinase (EC 2.7.1.25); sulfate adenylyltransferase (EC 2.7.7.4). Genes: MET3 (M430DRAFT_125909, A0A2T3AUV2)
  adenosine 5'-phosphosulfate + ATP = 3'-phosphoadenylyl sulfate + ADP + H(+) [RHEA:24152]
  sulfate + ATP + H(+) = adenosine 5'-phosphosulfate + diphosphate [RHEA:18133]
